NADH dehydrogenase in Gynuella sunshinyii YC6258

Genome GCF_000940805.1 (Gammaproteobacteria); 1 of 15 orthologous groups present.

- NuoI, Formate hydrogenlyase subunit 6/NADH:ubiquinone oxidoreductase 23 kD subunit (chain I) (COG1143; EC 7.1.1.2): YC6258_RS08245 (WP_044616577.1, 92 aa)
Not found in this genome: NuoB (COG0377), NuoD (COG0649), NuoK (COG0713), NuoA (COG0838), NuoJ (COG0839), NuoC (COG0852), NuoH (COG1005), NuoN (COG1007), NuoM (COG1008), NuoL (COG1009), NuoG (COG1034), NuoF (COG1894), NuoE (COG1905), NDUFA12 (COG3761)
